One subsystem of EMBL GEMs Salinispora tropica CNB 440, a genome-scale metabolic model of Salinispora tropica CNB 440: 51 reactions and 33 genes.
The model file names no subsystems; reactions are grouped by the subsystem or pathway that their identifiers have in BiGG, VMH, KEGG or MetaCyc, so a group may be only a fragment of its pathway.

1. Acyl-CoA dehydrogenase (butanoyl-CoA), EC 1.3.99.3
   Butanoyl-CoA + FAD <=> Crotonoyl-CoA + FADH2  (cytosol)
   Genes: WP_011904011.1 or WP_011904058.1 or WP_011904845.1 or WP_012013489.1 or WP_012013834.1 or WP_012013835.1

2. 3-hydroxyacyl-CoA dehydratase (3-hydroxybutanoyl-CoA), EC 4.2.1.55
   (S)-3-Hydroxybutanoyl-CoA <=> Crotonoyl-CoA + H2O  (cytosol)
   Genes: WP_011904161.1 or WP_011904685.1 or WP_011905057.1 or WP_011905108.1 or WP_011905424.1 or WP_012014287.1

3. Acyl-CoA dehydrogenase (hexanoyl-CoA), EC 1.3.99.3
   FAD + Hexanoyl-CoA (n-C6:0CoA) <=> FADH2 + Trans-Hex-2-enoyl-CoA  (cytosol)
   Genes: WP_011904011.1 or WP_011904058.1 or WP_011904845.1 or WP_012013489.1 or WP_012013834.1 or WP_012013835.1

4. 3-hydroxyacyl-CoA dehydratase (3-hydroxyhexanoyl-CoA), EC 4.2.1.74
   (S)-3-Hydroxyhexanoyl-CoA <=> H2O + Trans-Hex-2-enoyl-CoA  (cytosol)
   Genes: WP_011904085.1 or WP_011904161.1 or WP_011904685.1 or WP_011905057.1 or WP_011905108.1 or WP_011905424.1 or WP_012014287.1

5. Acyl-CoA dehydrogenase (octanoyl-CoA), EC 1.3.99.3
   FAD + Octanoyl-CoA (n-C8:0CoA) <=> FADH2 + Trans-Oct-2-enoyl-CoA  (cytosol)
   Genes: WP_011904011.1 or WP_011904058.1 or WP_011904845.1 or WP_012013834.1 or WP_012013835.1

6. 3-hydroxyacyl-CoA dehydratase (3-hydroxyoctanoyl-CoA), EC 4.2.1.74
   (S)-3-Hydroxyoctanoyl-CoA <=> H2O + Trans-Oct-2-enoyl-CoA  (cytosol)
   Genes: WP_011904085.1 or WP_011904161.1 or WP_011904685.1 or WP_011905057.1 or WP_011905108.1 or WP_011905424.1 or WP_012014287.1

7. Acyl-CoA dehydrogenase (dodecanoyl-CoA), EC 1.3.99.3
   Dodecanoyl-CoA (n-C12:0CoA) + FAD => Trans-Dodec-2-enoyl-CoA + FADH2  (cytosol)
   Genes: WP_011904011.1 or WP_011904058.1 or WP_011904845.1 or WP_012013834.1 or WP_012013835.1

8. 3-hydroxyacyl-CoA dehydratase (3-hydroxydodecanoyl-CoA), EC 4.2.1.74
   (S)-3-Hydroxydodecanoyl-CoA <=> Trans-Dodec-2-enoyl-CoA + H2O  (cytosol)
   Genes: WP_011904161.1 or WP_011904685.1 or WP_011905057.1 or WP_011905108.1 or WP_011905424.1 or WP_012014287.1

9. Acyl-CoA dehydrogenase (tetradecanoyl-CoA), EC 1.3.99.3
   FAD + Tetradecanoyl-CoA (n-C14:0CoA) <=> FADH2 + Trans-Tetradec-2-enoyl-CoA  (cytosol)
   Genes: WP_011904011.1 or WP_011904058.1 or WP_011904845.1 or WP_012013834.1 or WP_012013835.1

10. 3-cis-2-trans-enoyl-CoA isomerase, EC 5.3.3.8
   Tetradecenoyl-CoA (n-C14:1CoA) <=> Trans-Tetradec-2-enoyl-CoA  (cytosol)
   Genes: WP_011904161.1 or WP_011905057.1 or WP_011905108.1 or WP_012014287.1

11. 3-hydroxyacyl-CoA dehydratase (3-hydroxytetradecanoyl-CoA), EC 4.2.1.74
   (S)-3-Hydroxytetradecanoyl-CoA <=> H2O + Trans-Tetradec-2-enoyl-CoA  (cytosol)
   Genes: WP_011904085.1 or WP_011904161.1 or WP_011904685.1 or WP_011905057.1 or WP_011905108.1 or WP_011905424.1 or WP_012014287.1

12. Acyl-CoA dehydrogenase (octadecanoyl-CoA)
   FAD + Stearoyl-CoA (n-C18:0CoA) <=> FADH2 + Trans-Octadec-2-enoyl-CoA  (cytosol)
   Genes: WP_011904011.1 or WP_011904058.1 or WP_011904845.1 or WP_012013834.1 or WP_012013835.1

13. 3-cis-2-trans-enoyl-CoA isomerase, EC 5.3.3.8
   Octadecenoyl-CoA (n-C18:1CoA) <=> Trans-Octadec-2-enoyl-CoA  (cytosol)
   Genes: WP_011904161.1 or WP_011905057.1 or WP_011905108.1 or WP_012014287.1

14. 3-hydroxyacyl-CoA dehydratase (3-hydroxyoctadecanoyl-CoA), EC 4.2.1.134
   (S)-3-Hydroxyoctadecanoyl-CoA <=> H2O + Trans-Octadec-2-enoyl-CoA  (cytosol)
   Genes: WP_011904161.1 or WP_011905057.1 or WP_011905108.1 or WP_011905424.1 or WP_012014287.1

15. 3-cis-2-trans-enoyl-CoA isomerase, EC 5.3.3.8
   Hexadecenoyl-CoA (n-C16:1CoA) <=> Trans-Hexadec-2-enoyl-CoA  (cytosol)
   Genes: WP_011904161.1 or WP_011905057.1 or WP_011905108.1 or WP_012014287.1

16. Acyl-CoA dehydrogenase (hexadecanoyl-CoA), EC 1.3.99.3
   FAD + Palmitoyl-CoA (n-C16:0CoA) <=> FADH2 + Trans-Hexadec-2-enoyl-CoA  (cytosol)
   Genes: WP_011904011.1 or WP_011904058.1 or WP_011904845.1 or WP_012013834.1 or WP_012013835.1

17. 3-hydroxyacyl-CoA dehydratase (3-hydroxyhexadecanoyl-CoA), EC 4.2.1.74
   (S)-3-Hydroxyhexadecanoyl-CoA <=> H2O + Trans-Hexadec-2-enoyl-CoA  (cytosol)
   Genes: WP_011904085.1 or WP_011904161.1 or WP_011904685.1 or WP_011905057.1 or WP_011905108.1 or WP_011905424.1 or WP_012014287.1

18. Acetyl-CoA C-acetyltransferase, EC 2.3.1.9
   2 Acetyl-CoA <=> Acetoacetyl-CoA + CoA  (cytosol)
   Genes: WP_011904064.1 or WP_011904819.1 or WP_011905258.1 or WP_012013869.1 or WP_012014023.1 or WP_012014816.1

19. 3-hydroxyacyl-CoA dehydrogenase (acetoacetyl-CoA), EC 1.1.1.35
   Acetoacetyl-CoA + H+ + NADH <=> (S)-3-Hydroxybutanoyl-CoA + NAD+  (cytosol)
   Genes: WP_011905424.1 or WP_012014824.1 or WP_012014830.1

20. 3-hydroxyacyl-CoA dehydrogenase (acetoacetyl-CoA), EC 1.1.1.35
   (S)-3-Hydroxybutanoyl-CoA + NAD+ => Acetoacetyl-CoA + H+ + NADH  (cytosol)
   Genes: WP_011905424.1

21. 3-ketoacyl-CoA thiolase, EC 2.3.1.9
   Acetoacetyl-CoA + CoA => 2 Acetyl-CoA  (cytosol)
   Genes: WP_011904064.1 or WP_011904819.1 or WP_012015671.1

22. Acetyl-CoA C-acyltransferase (butanoyl-CoA) (r), EC 2.3.1.9
   Acetyl-CoA + Butanoyl-CoA <=> 3-Oxohexanoyl-CoA + CoA  (cytosol)
   Genes: WP_011904064.1 or WP_011904819.1 or WP_012014023.1

23. 3-hydroxyacyl-CoA dehydrogenase (3-oxohexanoyl-CoA), EC 1.1.1.35
   3-Oxohexanoyl-CoA + H+ + NADH <=> (S)-3-Hydroxyhexanoyl-CoA + NAD+  (cytosol)
   Genes: WP_011905424.1 or WP_012014824.1 or WP_012014830.1

24. 3-hydroxyacyl-CoA dehydrogenase (3-oxohexanoyl-CoA), EC 1.1.1.35
   (S)-3-Hydroxyhexanoyl-CoA + NAD+ => 3-Oxohexanoyl-CoA + H+ + NADH  (cytosol)
   Genes: WP_011905424.1

25. Acetyl-CoA C-acyltransferase (hexanoyl-CoA) (r), EC 2.3.1.9
   Acetyl-CoA + Hexanoyl-CoA (n-C6:0CoA) <=> 3-Oxooctanoyl-CoA + CoA  (cytosol)
   Genes: WP_011904064.1 or WP_011904819.1 or WP_012014023.1

26. 3-hydroxyacyl-CoA dehydrogenase (3-oxooctanoyl-CoA), EC 1.1.1.35
   3-Oxooctanoyl-CoA + H+ + NADH <=> (S)-3-Hydroxyoctanoyl-CoA + NAD+  (cytosol)
   Genes: WP_011905424.1 or WP_012014824.1 or WP_012014830.1

27. 3-hydroxyacyl-CoA dehydrogenase (3-oxooctanoyl-CoA), EC 1.1.1.35
   (S)-3-Hydroxyoctanoyl-CoA + NAD+ => 3-Oxooctanoyl-CoA + H+ + NADH  (cytosol)
   Genes: WP_011905424.1

28. Acetyl-CoA C-acyltransferase (octanoyl-CoA) (r), EC 2.3.1.9
   Acetyl-CoA + Octanoyl-CoA (n-C8:0CoA) <=> 3-Oxodecanoyl-CoA + CoA  (cytosol)
   Genes: WP_011904064.1 or WP_011904819.1 or WP_012014023.1

29. 3-hydroxyacyl-CoA dehydrogenase (3-oxodecanoyl-CoA), EC 1.1.1.35
   3-Oxodecanoyl-CoA + H+ + NADH <=> (S)-3-Hydroxydecanoyl-CoA + NAD+  (cytosol)
   Genes: WP_011905424.1 or WP_012014824.1 or WP_012014830.1

30. 3-hydroxyacyl-CoA dehydratase (3-hydroxydecanoyl-CoA), EC 4.2.1.74
   (S)-3-Hydroxydecanoyl-CoA <=> Trans-Dec-2-enoyl-CoA + H2O  (cytosol)
   Genes: WP_011904085.1 or WP_011904161.1 or WP_011904685.1 or WP_011905057.1 or WP_011905108.1 or WP_011905424.1 or WP_012014287.1

31. Acyl-CoA dehydrogenase (decanoyl-CoA), EC 1.3.99.3
   Decanoyl-CoA (n-C10:0CoA) + FAD <=> Trans-Dec-2-enoyl-CoA + FADH2  (cytosol)
   Genes: WP_011904011.1 or WP_011904058.1 or WP_011904845.1 or WP_012013834.1 or WP_012013835.1

32. 3-hydroxyacyl-CoA dehydrogenase (3-oxodecanoyl-CoA), EC 1.1.1.35
   (S)-3-Hydroxydecanoyl-CoA + NAD+ => 3-Oxodecanoyl-CoA + H+ + NADH  (cytosol)
   Genes: WP_011905424.1

33. Acetyl-CoA C-acyltransferase (dodecanoyl-CoA) (r), EC 2.3.1.9
   Acetyl-CoA + Dodecanoyl-CoA (n-C12:0CoA) <=> 3-Oxotetradecanoyl-CoA + CoA  (cytosol)
   Genes: WP_011904064.1 or WP_011904819.1 or WP_012014023.1

34. 3-hydroxyacyl-CoA dehydrogenase (3-oxotetradecanoyl-CoA), EC 1.1.1.35
   3-Oxotetradecanoyl-CoA + H+ + NADH <=> (S)-3-Hydroxytetradecanoyl-CoA + NAD+  (cytosol)
   Genes: WP_011905424.1 or WP_012014824.1 or WP_012014830.1

35. 3-hydroxyacyl-CoA dehydrogenase (3-oxotetradecanoyl-CoA), EC 1.1.1.35
   (S)-3-Hydroxytetradecanoyl-CoA + NAD+ => 3-Oxotetradecanoyl-CoA + H+ + NADH  (cytosol)
   Genes: WP_011905424.1

36. Acetyl-CoA C-acyltransferase (tetradecanoyl-CoA) (r), EC 2.3.1.9
   Acetyl-CoA + Tetradecanoyl-CoA (n-C14:0CoA) <=> 3-Oxohexadecanoyl-CoA + CoA  (cytosol)
   Genes: WP_011904064.1 or WP_011904819.1 or WP_012014023.1

37. 3-hydroxyacyl-CoA dehydrogenase (3-oxohexadecanoyl-CoA), EC 1.1.1.35
   3-Oxohexadecanoyl-CoA + H+ + NADH <=> (S)-3-Hydroxyhexadecanoyl-CoA + NAD+  (cytosol)
   Genes: WP_011905424.1 or WP_012014824.1 or WP_012014830.1

38. 3-hydroxyacyl-CoA dehydrogenase (3-oxohexadecanoyl-CoA), EC 1.1.1.35
   (S)-3-Hydroxyhexadecanoyl-CoA + NAD+ => 3-Oxohexadecanoyl-CoA + H+ + NADH  (cytosol)
   Genes: WP_011905424.1

39. Acetyl-CoA acyltransferase (hexadecanoyl-CoA), (r)
   3-Oxooctadecanoyl-CoA + CoA <=> Acetyl-CoA + Palmitoyl-CoA (n-C16:0CoA)  (cytosol)
   Genes: WP_011904064.1 or WP_011904819.1 or WP_012014023.1 or WP_012015671.1

40. Acetyl-CoA carboxylase, EC 6.4.1.2
   Acetyl-CoA + ATP + Bicarbonate => ADP + H+ + Malonyl-CoA + Phosphate  (cytosol)

41. Malonyl-CoA-ACP transacylase, EC 2.3.1.86
   Acyl carrier protein + Malonyl-CoA <=> CoA + Malonyl-[acyl-carrier protein]  (cytosol)
   Genes: WP_011905094.1 or WP_012013996.1 or WP_012014586.1 or (WP_012013996.1 and WP_012014018.1)

42. Beta-ketoacyl-ACP synthase, EC 2.3.1.86
   Acetyl-ACP + H+ + Malonyl-[acyl-carrier protein] => Acyl carrier protein + Acetoacetyl-ACP + CO2  (cytosol)
   Genes: WP_012013718.1 or WP_012013727.1 or WP_018832569.1 or WP_026274866.1

43. Acetyl-CoA ACP transacylase, EC 2.3.1.86
   Acyl carrier protein + Acetyl-CoA <=> Acetyl-ACP + CoA  (cytosol)
   Genes: WP_012013727.1 or WP_026274866.1 or (WP_012014018.1 and WP_026275572.1)

44. Beta-ketoacyl-ACP synthase (2), EC 2.3.1.180
   Acetyl-CoA + H+ + Malonyl-[acyl-carrier protein] => Acetoacetyl-ACP + CO2 + CoA  (cytosol)
   Genes: WP_012013727.1 or WP_026274866.1 or WP_026275572.1

45. 3-hydroxy-myristoyl-ACP synthesis
   Dodecanoyl-ACP (n-C12:0ACP) + 2 H+ + Malonyl-[acyl-carrier protein] + NADPH => (R)-3-Hydroxytetradecanoyl-[acyl-carrier protein] + Acyl carrier protein + CO2 + NADP+  (cytosol)
   Genes: WP_012013727.1 and WP_026275129.1

46. Malonyl-ACP decarboxylase, EC 4.1.1.87
   H+ + Malonyl-[acyl-carrier protein] => Acetyl-ACP + CO2  (cytosol)
   Genes: WP_012013727.1 or WP_012014589.1 or WP_026274866.1

47. Acetyl-CoA C-acyltransferase (decanoyl-CoA) (r), EC 2.3.1.9
   3-Oxododecanoyl-CoA + CoA => Acetyl-CoA + Decanoyl-CoA (n-C10:0CoA)  (cytosol)
   Genes: WP_011904064.1 or WP_011904819.1 or WP_012014023.1

48. 3-hydroxyacyl-CoA dehydrogenase (3-oxododecanoyl-CoA), EC 1.1.1.35
   3-Oxododecanoyl-CoA + H+ + NADH <=> (S)-3-Hydroxydodecanoyl-CoA + NAD+  (cytosol)
   Genes: WP_011905424.1 or WP_012014824.1 or WP_012014830.1

49. 3-hydroxyacyl-CoA dehydrogenase (3-oxododecanoyl-CoA), EC 1.1.1.35
   (S)-3-Hydroxydodecanoyl-CoA + NAD+ => 3-Oxododecanoyl-CoA + H+ + NADH  (cytosol)
   Genes: WP_011905424.1

50. 3-hydroxyacyl-CoA dehydrogenase (3-oxooctadecanoyl-CoA), peroxisomal, EC 1.1.1.35
   3-Oxooctadecanoyl-CoA + H+ + NADH <=> (S)-3-Hydroxyoctadecanoyl-CoA + NAD+  (cytosol)
   Genes: WP_011905424.1 or WP_012014824.1 or WP_012014830.1

51. 3-hydroxyacyl-CoA dehydrogenase (3-oxooctadecanoyl-CoA), EC 1.1.1.35
   (S)-3-Hydroxyoctadecanoyl-CoA + NAD+ => 3-Oxooctadecanoyl-CoA + H+ + NADH  (cytosol)
   Genes: WP_011905424.1

Subsystem: Membrane Lipid Metabolism